One subsystem of EMBL GEMs Lentisphaera araneosa HTCC2155, a genome-scale metabolic model of Lentisphaera araneosa HTCC2155: 20 reactions and 21 genes.
The model file names no subsystems; reactions are grouped by the subsystem or pathway that their identifiers have in BiGG, VMH, KEGG or MetaCyc, so a group may be only a fragment of its pathway.

reaction | equation | compartment | EC | gene rule | PMID
3-deoxy-D-arabino-heptulosonate 7-phosphate synthetase | D-Erythrose 4-phosphate + H2O + Phosphoenolpyruvate → 2-Dehydro-3-deoxy-D-arabino-heptonate 7-phosphate + Phosphate | cytosol | 2.5.1.54 | WP_007277575.1 or WP_007279862.1 | -
3-dehydroquinate synthase | 2-Dehydro-3-deoxy-D-arabino-heptonate 7-phosphate → 3-Dehydroquinate + Phosphate | cytosol | 4.2.3.4 | WP_007279604.1 or WP_007281168.1 | -
3-dehydroquinate dehydratase, irreversible | 3-Dehydroquinate → 3-Dehydroshikimate + H2O | cytosol | 4.2.1.10 | WP_007281168.1 | -
Shikimate dehydrogenase | 3-Dehydroshikimate + H+ + NADPH ⇌ NADP+ + Shikimate | cytosol | 1.1.1.282 | WP_007278139.1 or WP_007281168.1 or WP_083800102.1 | -
Shikimate kinase | ATP + Shikimate → ADP + H+ + Shikimate 5-phosphate | cytosol | 2.7.1.71 | WP_007279055.1 or WP_007279522.1 or WP_007281168.1 | -
3-phosphoshikimate 1-carboxyvinyltransferase | Phosphoenolpyruvate + Shikimate 5-phosphate ⇌ 5-O-(1-Carboxyvinyl)-3-phosphoshikimate + Phosphate | cytosol | 2.5.1.19 | WP_007277396.1 or WP_007281168.1 | -
Chorismate synthase | 5-O-(1-Carboxyvinyl)-3-phosphoshikimate → Chorismate + Phosphate | cytosol | 4.2.3.5 | WP_007279047.1 | -
Anthranilate synthase | Chorismate + L-Glutamine → Anthranilate + L-Glutamate + H+ + Pyruvate | cytosol | 4.1.3.27 | WP_007276549.1 and WP_007278635.1 | -
Anthranilate phosphoribosyltransferase | Anthranilate + 5-Phospho-alpha-D-ribose 1-diphosphate → Diphosphate + N-(5-Phospho-D-ribosyl)anthranilate | cytosol | 2.4.2.18 | WP_007277249.1 | -
Phosphoribosylanthranilate isomerase (irreversible) | N-(5-Phospho-D-ribosyl)anthranilate → 1-(2-Carboxyphenylamino)-1-deoxy-D-ribulose 5-phosphate | cytosol | 5.3.1.24 | WP_083800119.1 | -
Indole-3-glycerol-phosphate synthase | 1-(2-Carboxyphenylamino)-1-deoxy-D-ribulose 5-phosphate + H+ → C'-(3-Indolyl)-glycerol 3-phosphate + CO2 + H2O | cytosol | 4.1.1.48 | WP_007279591.1 | -
Tryptophan synthase (indoleglycerol phosphate) | C'-(3-Indolyl)-glycerol 3-phosphate + L-Serine → Glyceraldehyde 3-phosphate + H2O + L-Tryptophan | cytosol | 4.2.1.20 | WP_007278166.1 or (WP_007278165.1 and WP_007278166.1) | -
Tryptophan synthase (indoleglycerol phosphate) | C'-(3-Indolyl)-glycerol 3-phosphate → Glyceraldehyde 3-phosphate + Indole | cytosol | 4.2.1.20 | WP_007278165.1 | -
Tryptophan synthase (indole) | Indole + L-Serine → H2O + L-Tryptophan | cytosol | 4.2.1.20 | WP_007278166.1 | -
Phenylalanine transaminase | 2-Oxoglutarate + L-Phenylalanine ⇌ L-Glutamate + Phenylpyruvate | cytosol | 2.6.1.9 | WP_007276550.1 or WP_007276812.1 | -
Tyrosine transaminase | 2-Oxoglutarate + L-Tyrosine ⇌ 3-(4-Hydroxyphenyl)pyruvate + L-Glutamate | cytosol | 2.6.1.1, 2.6.1.5, 2.6.1.57 | WP_007276550.1 or WP_007276812.1 | -
Chorismate mutase | Chorismate → Prephenate | cytosol | 5.4.99.5 | WP_007280364.1 | -
Prephenate dehydrogenase | NAD+ + Prephenate → 3-(4-Hydroxyphenyl)pyruvate + CO2 + NADH | cytosol | 1.3.1.12 | WP_007278771.1 | -
Prephenate dehydratase | H+ + Prephenate → CO2 + H2O + Phenylpyruvate | cytosol | 4.2.1.91 | WP_007280364.1 | -
Quinate dehydrogenase | NAD+ + Quinate ⇌ 3-Dehydroquinate + 2 H+ + NADH | cytosol | 1.1.1.282 | WP_007278139.1 | -

Genes: WP_007277249.1, WP_007276549.1, WP_007278635.1, WP_007280364.1, WP_007279047.1, WP_007277575.1, WP_007279862.1, WP_007279604.1, WP_007281168.1, WP_007279591.1, WP_007276550.1, WP_007276812.1, WP_007278771.1, WP_083800119.1, WP_007277396.1, WP_007278139.1, WP_083800102.1, WP_007279055.1, WP_007279522.1, WP_007278166.1, WP_007278165.1

Subsystem: Tyrosine, Tryptophan, and Phenylalanine Metabolism